Lelliottia_amnigena_S22_bc22__testmultiplegenomes_RAST_fbamodel_SEED_model (TheMEMOLab/SalmonMicrobialGenomeAtlas_SMGA): D-Glutamine and D-glutamate metabolism
Organism: Lelliottia amnigena
3 reactions and 3 genes.
The model file names no subsystems; reactions are grouped by the subsystem or pathway that their identifiers have in BiGG, VMH, KEGG or MetaCyc, so a group may be only a fragment of its pathway.

1. UDP-N-acetylmuramate:L-alanine ligase (ADP-forming), EC 6.3.2.8
   ATP + L-Alanine + UDP-MurNAc -> ADP + Phosphate + H+ + UDP-N-acetylmuramoyl-L-alanine  (cytosol_0)
   Genes: Lelliottia_amnigena_S22_bc22__testmultiplegenomes.RAST.CDS.1610

2. UDP-N-acetylmuramoyl-L-alanine:D-glutamate ligase(ADP-forming), EC 6.3.2.9
   ATP + D-Glutamate + UDP-N-acetylmuramoyl-L-alanine -> ADP + Phosphate + H+ + UDP-N-acetylmuramoyl-L-alanyl-D-glutamate  (cytosol_0)
   Genes: Lelliottia_amnigena_S22_bc22__testmultiplegenomes.RAST.CDS.1614

3. glutamate racemase, EC 5.1.1.3
   L-Glutamate <-> D-Glutamate  (cytosol_0)
   Genes: Lelliottia_amnigena_S22_bc22__testmultiplegenomes.RAST.CDS.2519

Genes: Lelliottia_amnigena_S22_bc22__testmultiplegenomes.RAST.CDS.1610, Lelliottia_amnigena_S22_bc22__testmultiplegenomes.RAST.CDS.1614, Lelliottia_amnigena_S22_bc22__testmultiplegenomes.RAST.CDS.2519